Pathway: Glyoxylate and dicarboxylate metabolism - Euhalothece natronophila
KEGG pathway enn00630
Organism: Euhalothece natronophila (Prokaryotes > Bacteria > Cyanobacteriota > Euhalothece)
Derived from the reference map by orthology, which does not show that the pathway is active here.
Only part of this genome's gene assignments is listed here.
Class: Metabolism > Carbohydrate metabolism

Reactions
  D-Ribulose 1,5-bisphosphate => 2-Phosphoglycolate + 3-Phospho-D-glycerate. D-Ribulose 1,5-bisphosphate + Oxygen <=> 3-Phospho-D-glycerate + 2-Phosphoglycolate (R03140, EC 4.1.1.39). Catalysed by ribulose-bisphosphate carboxylase large chain: FRE64_07060; ribulose-bisphosphate carboxylase small chain: FRE64_07070.
  2-Phosphoglycolate => Glycolate. 2-Phosphoglycolate + H2O <=> Glycolate + Orthophosphate (R01334, EC 3.1.3.18). Catalysed by phosphoglycolate phosphatase: FRE64_03915, FRE64_15415.
  Glycolate + Oxygen <=> Glyoxylate + Hydrogen peroxide (R00475, EC 1.1.3.15). Catalysed by glycolate dehydrogenase FAD-linked subunit: glcD (FRE64_06265); glycolate dehydrogenase FAD-binding subunit: FRE64_00590; glycolate dehydrogenase iron-sulfur subunit: FRE64_00585.
  Glycine => L-Serine. 5,10-Methylenetetrahydrofolate + Glycine + H2O <=> Tetrahydrofolate + L-Serine (R00945, EC 2.1.2.1). Catalysed by glycine hydroxymethyltransferase: FRE64_10515.
  D-Glycerate => 3-Phospho-D-glycerate. ATP + D-Glycerate <=> ADP + 3-Phospho-D-glycerate (R01514, EC 2.7.1.31). Catalysed by D-glycerate 3-kinase: FRE64_01740.
  Glycine => Ammonia. Glycine + Tetrahydrofolate + NAD+ <=> 5,10-Methylenetetrahydrofolate + Ammonia + CO2 + NADH + H+ (R01221, EC 1.4.1.27). Catalysed by glycine cleavage system P protein (glycine dehydrogenase): gcvP (FRE64_14200); dihydrolipoyl dehydrogenase: lpdA (FRE64_11715); glycine cleavage system T protein (aminomethyltransferase): gcvT (FRE64_00950); glycine cleavage system H protein: gcvH (FRE64_14205).
  Acetyl-CoA + Oxaloacetate <=> Citrate. Citrate + CoA <=> Acetyl-CoA + H2O + Oxaloacetate (R00351, EC 2.3.3.5). Catalysed by 2-methylcitrate synthase: FRE64_13935.
  Citrate <=> cis-Aconitate. Citrate <=> cis-Aconitate + H2O (R01325, EC 4.2.1.3). Catalysed by aconitate hydratase 2 / 2-methylisocitrate dehydratase: acnB (FRE64_06175).
  cis-Aconitate <=> Isocitrate. Isocitrate <=> cis-Aconitate + H2O (R01900, EC 4.2.1.3). Catalysed by aconitate hydratase 2 / 2-methylisocitrate dehydratase: acnB.
  Glycolate => Glyoxylate. Glycolate + Acceptor <=> Glyoxylate + Reduced acceptor (R00476, EC 1.1.99.14). Catalysed by glycolate dehydrogenase FAD-linked subunit: glcD; glycolate dehydrogenase FAD-binding subunit: FRE64_00590; glycolate dehydrogenase iron-sulfur subunit: FRE64_00585.
  L-Glutamate => L-Glutamine. ATP + L-Glutamate + Ammonia <=> ADP + Orthophosphate + L-Glutamine (R00253, EC 6.3.1.2). Catalysed by glutamine synthetase: glnT (FRE64_06535), glnA (FRE64_13265).
  L-Glutamine + 2-Oxoglutarate => L-Glutamate. 2 L-Glutamate + 2 Oxidized ferredoxin <=> L-Glutamine + 2-Oxoglutarate + 2 Reduced ferredoxin + 2 H+ (R00021, EC 1.4.7.1). Catalysed by glutamate synthase (ferredoxin): gltB (FRE64_12340).
  Acetate => Acetyl-CoA. ATP + Acetate + CoA <=> AMP + Diphosphate + Acetyl-CoA (R00235, EC 6.2.1.1). Catalysed by acetyl-CoA synthetase: acs (FRE64_12010).
  4-Hydroxy-2-oxoglutarate <=> Pyruvate + Glyoxylate (R00470, EC 4.1.3.42). Catalysed by 2-dehydro-3-deoxyphosphogluconate aldolase / (4S)-4-hydroxy-2-oxoglutarate aldolase: FRE64_16105.
  N-Formylderivatives => Formate. Formamide + H2O <=> Formate + Ammonia (R00524, EC 3.5.1.49). Catalysed by formamidase: FRE64_09030.

Modules complete in this genome
  Glycine cleavage system (M00621)
